One subsystem of AGORA2 Mesorhizobium loti MAFF303099, a genome-scale metabolic model of Mesorhizobium loti MAFF303099, version 2.01: 12 reactions and 13 genes.
Reactions are grouped by the subsystem they have in other AGORA2 strains.

1. 4-amino-5-hydroxymethyl-2-methylpyrimidine synthetase
   5-amino-1-(5-phospho-D-ribosyl)imidazole + Water -> 4-Amino-5-hydroxymethyl-2-methylpyrimidine + glycolaldehyde + 0.5 O2 + hydrogenphosphate  (cytoplasm)
   Genes: g.571.peg.3655
   MetaNetX MNXR80464

2. hydroxymethylpyrimidine kinase (ATP), EC 2.7.1.49
   4-Amino-5-hydroxymethyl-2-methylpyrimidine + ATP -> 4-Amino-2-methyl-5-phosphomethylpyrimidine + ADP + proton  (cytoplasm)
   Genes: 266835.1.peg.4491
   MetaNetX MNXR2985

3. phosphomethylpyrimidine kinase, EC 2.7.4.7
   4-Amino-2-methyl-5-phosphomethylpyrimidine + ATP -> 2-Methyl-4-amino-5-hydroxymethylpyrimidine diphosphate + ADP  (cytoplasm)
   Genes: 266835.9.4604_18.peg
   MetaNetX MNXR69768

4. thiamine-phosphate diphosphorylase, EC 2.5.1.3
   2-Methyl-4-amino-5-hydroxymethylpyrimidine diphosphate + 4-Methyl-5-(2-phosphoethyl)-thiazole + proton -> Diphosphate + Thiamin monophosphate  (cytoplasm)
   Genes: 266835.1.peg.4492
   MetaNetX MNXR55960

5. Thiamine-phosphate diphosphorylase
   2-Methyl-4-amino-5-hydroxymethylpyrimidine diphosphate + 4-Methyl-5-[2-(phosphonooxy)ethyl]-1,3-thiazole-2-carboxylate + 2 proton <-> Carbon dioxide + Diphosphate + Thiamin monophosphate  (cytoplasm)
   Genes: 266835.9.3113_5.peg or 266835.9.4605_5.peg

6. 4-amino-2-methyl-5-phosphomethylpyrimidine synthetase
   5-amino-1-(5-phospho-D-ribosyl)imidazole + Water + Nicotinamide adenine dinucleotide -> 4-Amino-2-methyl-5-phosphomethylpyrimidine + 2 Formate + 3 proton + Nicotinamide adenine dinucleotide - reduced  (cytoplasm)
   Genes: 266835.1.peg.4496
   MetaNetX MNXR68362

7. 4-amino-2-methyl-5-phosphomethylpyrimidine synthetase
   5-amino-1-(5-phospho-D-ribosyl)imidazole + S-Adenosyl-L-methionine -> 4-Amino-2-methyl-5-phosphomethylpyrimidine + carbon monoxide + 5-Deoxyadenosine + Formate + 2 proton + L-methionine  (cytoplasm)
   Genes: 266835.9.4609_16.peg

8. Glycine oxidase, EC 1.4.3.19
   Glycine + O2 -> Hydrogen peroxide + Iminoglycine  (cytoplasm)
   Genes: 266835.9.4608.peg
   MetaNetX MNXR94114

9. Thiazole synthase
   1-deoxy-D-xylulose 5-phosphate + Iminoglycine + Thiocarboxy-[ThiS protein] <-> 2-[(2R,5Z)-2-Carboxy-4-methylthiazol-5(2H)-ylidene]ethyl phosphate + 2 Water + proton + [ThiS protein]  (cytoplasm)
   Genes: 266835.9.4606.peg

10. GLYO1
   Glycine + Water + O2 -> glyoxylate + Hydrogen peroxide + Ammonium  (cytoplasm)
   Genes: g.571.peg.3437

11. thiazole phosphate synthesis
   ATP + L-cysteine + 1-deoxy-D-xylulose 5-phosphate + L-tyrosine -> 4-Hydroxy-benzyl alcohol + 4-Methyl-5-(2-phosphoethyl)-thiazole + L-alanine + AMP + Carbon dioxide + Water + proton + Diphosphate  (cytoplasm)
   Genes: 266835.1.peg.4493
   MetaNetX MNXR69971

12. Thiamin Pyrophosphokinase (Ec 2.7.6.2)
   ATP + Thiamin -> AMP + proton + Thiamine diphosphate  (cytoplasm)
   Genes: g.571.peg.2138
   KEGG R00619; MetaNetX MNXR104886

Genes: g.571.peg.3655, 266835.1.peg.4496, 266835.9.4609_16.peg, 266835.9.4606.peg, 266835.9.4608.peg, g.571.peg.3437, 266835.1.peg.4491, 266835.9.4604_18.peg, 266835.1.peg.4493, g.571.peg.2138, 266835.1.peg.4492, 266835.9.3113_5.peg, 266835.9.4605_5.peg

Subsystem: Thiamine metabolism